iron uptake pathway
Ictidomys tridecemlineatus, Rat Genome Database Pathway Ontology annotations

Several systems are involved in the uptake of iron. They require the action of ferric reductases as the form of iron crossing the membrane is the ferrous Fe(II).

Identifier: PW:0002631
Parent terms: is a iron transport pathway
Evidence codes: ISO sequence orthology

Genes annotated directly (10):
- Cybrd1 (cytochrome b reductase 1): ISO PMID:25661197
- LOC101970551 (inhibitor of carbonic anhydrase): ISO PMID:25661197
- Prnp (prion protein (Kanno blood group)): ISO PMID:26725301
- Slc11a2 (solute carrier family 11 member 2): ISO PMID:25661197
- Slc25a28 (solute carrier family 25 member 28): ISO PMID:25661197
- Slc25a37 (solute carrier family 25 member 37): ISO PMID:25661197
- Slc39a14 (solute carrier family 39 member 14): ISO PMID:25661197
- Slc39a8 (solute carrier family 39 member 8): ISO PMID:25661197
- Steap3 (STEAP3 metalloreductase): ISO PMID:25661197
- Tfrc (transferrin receptor): ISO PMID:25661197
